Organism: Corynebacterium genitalium ATCC 33030. Proteins placed by automatic annotation (unreviewed entries).

Member: glucose-1-phosphate adenylyltransferase (EC 2.7.7.27). Genes: glgC (HMPREF0291_11916, D7WDM8)
  alpha-D-glucose 1-phosphate + ATP + H(+) = ADP-alpha-D-glucose + diphosphate [RHEA:12120]
Other members. Genes: glgB (HMPREF0291_11827, D7WDD9)

Pathway: glycogen biosynthesis (glycan biosynthesis) in Corynebacterium genitalium ATCC 33030.
